A KEGG organism pathway
Organism: Pseudoduganella plicata (Prokaryotes > Bacteria > Betaproteobacteria > Pseudoduganella)
The steps and any description are KEGG's general ones. This genome's genes are matched to them by orthology.

[Reaction sequence 1]
Step 1: L-Aspartate => 4-Phospho-L-aspartate. ATP + L-Aspartate <=> ADP + 4-Phospho-L-aspartate (R00480, EC 2.7.2.4). Catalysed by aspartate kinase: E1742_00025.
Step 2: 4-Phospho-L-aspartate => L-Aspartate 4-semialdehyde. L-Aspartate 4-semialdehyde + Orthophosphate + NADP+ <=> 4-Phospho-L-aspartate + NADPH + H+ (R02291, EC 1.2.1.11). Catalysed by aspartate-semialdehyde dehydrogenase: asd (E1742_08925).
Step 3: L-Aspartate 4-semialdehyde => (2S,4S)-4-Hydroxy-2,3,4,5-tetrahydrodipicolinate. L-Aspartate 4-semialdehyde + Pyruvate <=> (2S,4S)-4-Hydroxy-2,3,4,5-tetrahydrodipicolinate + H2O (R10147, EC 4.3.3.7). Catalysed by 4-hydroxy-tetrahydrodipicolinate synthase: E1742_09150.
Step 4: (2S,4S)-4-Hydroxy-2,3,4,5-tetrahydrodipicolinate => 2,3,4,5-Tetrahydrodipicolinate. 2,3,4,5-Tetrahydrodipicolinate + NAD+ + H2O <=> (2S,4S)-4-Hydroxy-2,3,4,5-tetrahydrodipicolinate + NADH + H+ (R04198, EC 1.17.1.8). Catalysed by 4-hydroxy-tetrahydrodipicolinate reductase: dapB (E1742_14145). Alternatively: 2,3,4,5-Tetrahydrodipicolinate + NADP+ + H2O <=> (2S,4S)-4-Hydroxy-2,3,4,5-tetrahydrodipicolinate + NADPH + H+ (R04199, EC 1.17.1.8). Catalysed by 4-hydroxy-tetrahydrodipicolinate reductase: dapB.
Step 5: 2,3,4,5-Tetrahydrodipicolinate => N-Succinyl-2-L-amino-6-oxoheptanedioate. Succinyl-CoA + 2,3,4,5-Tetrahydrodipicolinate + H2O <=> CoA + N-Succinyl-2-L-amino-6-oxoheptanedioate (R04365, EC 2.3.1.117). Catalysed by 2,3,4,5-tetrahydropyridine-2,6-dicarboxylate N-succinyltransferase: dapD (E1742_07220).
Step 6: N-Succinyl-2-L-amino-6-oxoheptanedioate <=> N-Succinyl-LL-2,6-diaminoheptanedioate. N-Succinyl-LL-2,6-diaminoheptanedioate + 2-Oxoglutarate <=> N-Succinyl-2-L-amino-6-oxoheptanedioate + L-Glutamate (R04475, EC 2.6.1.17). Catalysed by N-succinyldiaminopimelate aminotransferase: E1742_07215.
Step 7: N-Succinyl-LL-2,6-diaminoheptanedioate => LL-2,6-Diaminoheptanedioate. N-Succinyl-LL-2,6-diaminoheptanedioate + H2O <=> Succinate + LL-2,6-Diaminoheptanedioate (R02734, EC 3.5.1.18). Catalysed by succinyl-diaminopimelate desuccinylase: E1742_21575.
Step 8: LL-2,6-Diaminoheptanedioate <=> meso-2,6-Diaminoheptanedioate (R02735, EC 5.1.1.7). Catalysed by diaminopimelate epimerase: dapF (E1742_18000).
Step 9: meso-2,6-Diaminoheptanedioate => L-Lysine. meso-2,6-Diaminoheptanedioate <=> L-Lysine + CO2 (R00451, EC 4.1.1.20). Catalysed by diaminopimelate decarboxylase: E1742_15160, lysA (E1742_18675).

[Further reactions]
2-Oxoadipate <=> L-2-Aminoadipate. L-2-Aminoadipate + 2-Oxoglutarate <=> 2-Oxoadipate + L-Glutamate (R01939, EC 2.6.1.39). Catalysed by 2-aminoadipate transaminase: E1742_07090.
meso-2,6-Diaminoheptanedioate => UDP-N-acetylmuramoyl-L-alanyl-gamma-D-glutamyl-meso-2,6-diaminopimelate. ATP + UDP-N-acetylmuramoyl-L-alanyl-D-glutamate + meso-2,6-Diaminoheptanedioate <=> ADP + Orthophosphate + UDP-N-acetylmuramoyl-L-alanyl-gamma-D-glutamyl-meso-2,6-diaminopimelate (R02788, EC 6.3.2.13). Catalysed by UDP-N-acetylmuramoyl-L-alanyl-D-glutamate--2,6-diaminopimelate ligase: E1742_21000.
UDP-N-acetylmuramoyl-L-alanyl-gamma-D-glutamyl-meso-2,6-diaminopimelate => UDP-N-acetylmuramoyl-L-alanyl-D-glutamyl-6-carboxy-L-lysyl-D-alanyl-D-alanine. ATP + UDP-N-acetylmuramoyl-L-alanyl-gamma-D-glutamyl-meso-2,6-diaminopimelate + D-Alanyl-D-alanine <=> ADP + Orthophosphate + UDP-N-acetylmuramoyl-L-alanyl-D-glutamyl-6-carboxy-L-lysyl-D-alanyl-D-alanine (R04617, EC 6.3.2.10). Catalysed by UDP-N-acetylmuramoyl-tripeptide--D-alanyl-D-alanine ligase: murF (E1742_21005).
L-Homoserine <=> L-Aspartate 4-semialdehyde. L-Homoserine + NAD+ <=> L-Aspartate 4-semialdehyde + NADH + H+ (R01773, EC 1.1.1.3). Catalysed by homoserine dehydrogenase: E1742_08705.
L-Homoserine <=> L-Aspartate 4-semialdehyde. L-Homoserine + NADP+ <=> L-Aspartate 4-semialdehyde + NADPH + H+ (R01775, EC 1.1.1.3). Catalysed by homoserine dehydrogenase: E1742_08705.

Name of this pathway: Lysine biosynthesis - Pseudoduganella plicata
KEGG pathway mpli00300
Class: Metabolism > Amino acid metabolism

[Modules complete in this genome]
Lysine biosynthesis, succinyl-DAP pathway, aspartate => lysine (M00016)
